A KEGG organism pathway
Organism: Staphylococcus hyicus (Prokaryotes > Bacteria > Bacilli > Staphylococcus)
Derived from the reference map by orthology, which does not show that the pathway is active here.

[Reactions]
- Succinate semialdehyde => Succinate. Succinate semialdehyde + NAD+ + H2O <=> Succinate + NADH + H+ (R00713, EC 1.2.1.16). Catalysed by succinate-semialdehyde dehydrogenase / glutarate-semialdehyde dehydrogenase: gabD-1 (SHYC_01265), gabD-2 (SHYC_01765).
- Succinate semialdehyde => Succinate. Succinate semialdehyde + NADP+ + H2O <=> Succinate + NADPH + H+ (R00714, EC 1.2.1.16, 1.2.1.79). Catalysed by succinate-semialdehyde dehydrogenase / glutarate-semialdehyde dehydrogenase: gabD-1, gabD-2.
- L-Glutamate <=> Ammonia + 2-Oxoglutarate. L-Glutamate + NAD+ + H2O <=> 2-Oxoglutarate + Ammonia + NADH + H+ (R00243, EC 1.4.1.2). Catalysed by glutamate dehydrogenase: gudB (SHYC_09480).
- L-Glutamate <=> Ammonia + 2-Oxoglutarate. L-Glutamate + NADP+ + H2O <=> 2-Oxoglutarate + Ammonia + NADPH + H+ (R00248, EC 1.4.1.13). Catalysed by glutamate synthase (NADPH) large chain: gltB (SHYC_11410); glutamate synthase (NADPH) small chain: gltD (SHYC_11405).
- L-Glutamine + 2-Oxoglutarate => L-Glutamate. 2 L-Glutamate + NADP+ <=> L-Glutamine + 2-Oxoglutarate + NADPH + H+ (R00114, EC 1.4.1.13). Catalysed by glutamate synthase (NADPH) large chain: gltB; glutamate synthase (NADPH) small chain: gltD.
- L-Glutamate => L-Glutamine. ATP + L-Glutamate + Ammonia <=> ADP + Orthophosphate + L-Glutamine (R00253, EC 6.3.1.2). Catalysed by glutamine synthetase: glnA (SHYC_07830).
- L-Glutamine => Ammonia + L-Glutamate. L-Glutamine + H2O <=> L-Glutamate + Ammonia (R00256, EC 3.5.1.2, 6.3.5.5). Catalysed by carbamoyl-phosphate synthase large subunit: carB (SHYC_08415); carbamoyl-phosphate synthase small subunit: carA (SHYC_08420); phosphoribosylformylglycinamidine synthase subunit PurQ / glutaminase: purQ (SHYC_08975).
- L-Glutamine => Carbamoyl phosphate. 2 ATP + L-Glutamine + HCO3- + H2O <=> 2 ADP + Orthophosphate + L-Glutamate + Carbamoyl phosphate (R00575, EC 6.3.5.5). Catalysed by carbamoyl-phosphate synthase large subunit: carB; carbamoyl-phosphate synthase small subunit: carA.
- 2-Oxoglutaramate => 2-Oxoglutarate. 2-Oxoglutaramate + H2O <=> 2-Oxoglutarate + Ammonia (R00269, EC 3.5.1.3). Catalysed by omega-amidase: SHYC_04100.
- L-Glutamine => D-Glucosamine 6-phosphate. L-Glutamine + D-Fructose 6-phosphate <=> L-Glutamate + D-Glucosamine 6-phosphate (R00768, EC 2.6.1.16). Catalysed by glutamine---fructose-6-phosphate transaminase (isomerizing): glmS (SHYC_03535).
- L-Glutamine => 5-Phosphoribosylamine. 5-Phosphoribosylamine + Diphosphate + L-Glutamate <=> L-Glutamine + 5-Phospho-alpha-D-ribose 1-diphosphate + H2O (R01072, EC 2.4.2.14). Catalysed by amidophosphoribosyltransferase: purF (SHYC_08965).
- (S)-1-Pyrroline-5-carboxylate <=> L-Glutamate. (S)-1-Pyrroline-5-carboxylate + NAD+ + 2 H2O <=> L-Glutamate + NADH + H+ (R00707, EC 1.2.1.88). Catalysed by 1-pyrroline-5-carboxylate dehydrogenase: rocA (SHYC_09490).
- (S)-1-Pyrroline-5-carboxylate <=> L-Glutamate. (S)-1-Pyrroline-5-carboxylate + NADP+ + 2 H2O <=> L-Glutamate + NADPH + H+ (R00708, EC 1.2.1.88). Catalysed by 1-pyrroline-5-carboxylate dehydrogenase: rocA.
- Pyruvate => L-Alanine. L-Alanine + NAD+ + H2O <=> Pyruvate + Ammonia + NADH + H+ (R00396, EC 1.4.1.1). Catalysed by alanine dehydrogenase: ald2 (SHYC_06090).
- 2-Oxosuccinamate => Oxaloacetate. 2-Oxosuccinamate + H2O <=> Oxaloacetate + Ammonia (R00348, EC 3.5.1.3). Catalysed by omega-amidase: SHYC_04100.
- L-Asparagine => L-Aspartate. L-Asparagine + H2O <=> L-Aspartate + Ammonia (R00485, EC 3.5.1.1). Catalysed by L-asparaginase: ansB (SHYC_07150).
- L-Aspartate => N6-(1,2-Dicarboxyethyl)-AMP. GTP + IMP + L-Aspartate <=> GDP + Orthophosphate + N6-(1,2-Dicarboxyethyl)-AMP (R01135, EC 6.3.4.4). Catalysed by adenylosuccinate synthase: purA (SHYC_00150).
- N6-(1,2-Dicarboxyethyl)-AMP => Fumarate. N6-(1,2-Dicarboxyethyl)-AMP <=> Fumarate + AMP (R01083, EC 4.3.2.2). Catalysed by adenylosuccinate lyase: purB (SHYC_04280).
- L-Aspartate => N-Carbamoyl-L-aspartate. Carbamoyl phosphate + L-Aspartate <=> Orthophosphate + N-Carbamoyl-L-aspartate (R01397, EC 2.1.3.2). Catalysed by aspartate carbamoyltransferase catalytic subunit: pyrB (SHYC_08430).
- L-Aspartate => N-(L-Arginino)succinate. ATP + L-Citrulline + L-Aspartate <=> AMP + Diphosphate + N-(L-Arginino)succinate (R01954, EC 6.3.4.5). Catalysed by argininosuccinate synthase: argG (SHYC_09465).
- N-(L-Arginino)succinate => Fumarate. N-(L-Arginino)succinate <=> Fumarate + L-Arginine (R01086, EC 4.3.2.1). Catalysed by argininosuccinate lyase: argH (SHYC_09470).

[Compounds on the reference map, across all species]
Ammonia; Pyruvate; L-Glutamate; 2-Oxoglutarate; Oxaloacetate; L-Alanine; Succinate; L-Aspartate; L-Glutamine; Fumarate; L-Asparagine; Citrate; Carbamoyl phosphate; Succinate semialdehyde; 4-Aminobutanoate; D-Glucosamine 6-phosphate; D-Aspartate; N-Carbamoyl-L-aspartate; 2-Oxoglutaramate; N-Acetyl-L-aspartate; 2-Oxosuccinamate; 5-Phosphoribosylamine; N-(L-Arginino)succinate; N6-(1,2-Dicarboxyethyl)-AMP; (S)-1-Pyrroline-5-carboxylate; N-Acetylaspartylglutamate; beta-Citryl-L-glutamate; N-Acetylaspartylglutamylglutamate

Name of this pathway: Alanine, aspartate and glutamate metabolism - Staphylococcus hyicus
KEGG pathway shu00250
Class: Metabolism > Amino acid metabolism

[Related pathways]
- Glycolysis / Gluconeogenesis; Citrate cycle (TCA cycle); Arginine biosynthesis; Purine metabolism; Pyrimidine metabolism; Glycine, serine and threonine metabolism; Monobactam biosynthesis; Lysine biosynthesis; Arginine and proline metabolism; Histidine metabolism; beta-Alanine metabolism; Cyanoamino acid metabolism; D-Amino acid metabolism; Glutathione metabolism; Amino sugar and nucleotide sugar metabolism; Pyruvate metabolism; Glyoxylate and dicarboxylate metabolism; Butanoate metabolism; C5-Branched dibasic acid metabolism; Nicotinate and nicotinamide metabolism; Pantothenate and CoA biosynthesis; Porphyrin metabolism; Nitrogen metabolism
